XMP biosynthesis via de novo pathway in Desulfovibrio porci

Class: Purine metabolism. Proteins placed by automatic annotation (unreviewed entries).

Sub-pathway: XMP from IMP
Step 1 of 1: IMP dehydrogenase (EC 1.1.1.205). Genes: guaB (FYJ44_01900, A0A6L5XI16)
  IMP + NAD(+) + H2O = XMP + NADH + H(+) [RHEA:11708]
